A KEGG organism pathway
Organism: Dipodomys spectabilis (banner-tailed kangaroo rat) (Eukaryotes > Animals > Mammals > Rodents)
The steps and any description are KEGG's general ones. This genome's genes are matched to them by orthology.

[Interactions and regulation (reference wiring, genes placed by orthology)]
Lama2/Lama1 binds Dag1.
Dag1 binds Dag1.
Dag1 binds Dmd.
Dmd binds Actg1/Actb.
Itgb1 group (Itgb1, Itgb3, Itgb4, Itgb5, Itgb6, Itgb7, Itgb8) binds Actg1/Actb.
Dtna binds the complex of Snta1/Sntb1/Sntb2 + Nos1 + Dmd.
Cav3 binds Nos1.
Tnnc1 binds Tnni3 and Tnnt2.
Tnnt2 binds Tnni3 and Tpm1 group (Tpm1, Tpm2, Tpm3, Tpm4, 122125925 [TPM1], 122108101 [TPM3]).
Tnni3 binds Actc1.
Actc1 binds Tpm1 group and 122113382 [MYH6_7]/122113387 [MYH6_7].
122113382 [MYH6_7]/122113387 [MYH6_7] binds Myl3 and Myl2.
Mybpc3 binds 122113382 [MYH6_7]/122113387 [MYH6_7].

[Genes]
122103272: angiotensin-converting enzyme [K01283; EC 3.4.15.1]
122103576: angiotensin-converting enzyme-like protein Ace3 [K01283; EC 3.4.15.1]
Tnf (122111281): tumor necrosis factor isoform X1 [K03156]
Cacna1d (122108123): voltage-dependent L-type calcium channel subunit alpha-1D [K04851]
Cacna1f (122098776): voltage-dependent L-type calcium channel subunit alpha-1F isoform X1 [K04853]
Cacna1s (122126705): voltage-dependent L-type calcium channel subunit alpha-1S [K04857]
Cacna2d1 (122111799): voltage-dependent calcium channel subunit alpha-2/delta-1 [K04858]
Cacna2d2 (122095552): voltage-dependent calcium channel subunit alpha-2/delta-2 [K04859]
Cacna2d3 (122108012): voltage-dependent calcium channel subunit alpha-2/delta-3 [K04860]
122102546: voltage-dependent calcium channel alpha-2/delta-4 [K04861]
Cacnb1 (122103511): voltage-dependent L-type calcium channel subunit beta-1 isoform X1 [K04862]
Cacnb2 (122113099): voltage-dependent L-type calcium channel subunit beta-2 isoform X1 [K04863]
Cacnb3 (122106361): voltage-dependent L-type calcium channel subunit beta-3 isoform X1 [K04864]
Cacnb4 (122110846): voltage-dependent L-type calcium channel subunit beta-4 isoform X1 [K04865]
Cacng1 (122094975): voltage-dependent calcium channel gamma-1 subunit isoform X1 [K04866]
122110569: voltage-dependent calcium channel gamma-2 [K04867]
Cacng2 (122119286): voltage-dependent calcium channel gamma-2 subunit [K04867]
Cacng3 (122116183): voltage-dependent calcium channel gamma-3 subunit [K04868]
Cacng4 (122094950): voltage-dependent calcium channel gamma-4 subunit isoform X1 [K04869]
Cacng5 (122094956): voltage-dependent calcium channel gamma-5 subunit [K04870]
Cacng6 (122110699): voltage-dependent calcium channel gamma-6 subunit [K04871]
Cacng7 (122110697): voltage-dependent calcium channel gamma-7 subunit [K04872]
Cacng8 (122110693): voltage-dependent calcium channel gamma-8 subunit [K04873]
Ryr2 (122113232): ryanodine receptor 2 [K04962]
122112101: interleukin 6 [K05405]
122112102: interleukin 6 [K05405]
122112217: interleukin 6 [K05405]
Igf1 (122119198): insulin-like growth factor I isoform X1 [K05459]
Lama2 (122121860): laminin subunit alpha-2 [K05637]
Lama1 (122124478): laminin subunit alpha-1 [K05637]
Actg1 (122099409): actin, cytoplasmic 2 [K05692]
Actb (122113601): actin, cytoplasmic 1 [K05692]
Itgb1 (122112991): integrin beta-1 [K05719]
Slc8a1 (122104501): sodium/calcium exchanger 1 isoform X1 [K05849]
Slc8a3 (122118701): sodium/calcium exchanger 3 [K05849]
Slc8a2 (122125851): sodium/calcium exchanger 2 isoform X1 [K05849]
Atp2a1 (122096216): sarcoplasmic/endoplasmic reticulum calcium ATPase 1 isoform X1 [K05853; EC 7.2.2.10]
Atp2a2 (122098533): sarcoplasmic/endoplasmic reticulum calcium ATPase 2 [K05853; EC 7.2.2.10]
Atp2a3 (122124839): sarcoplasmic/endoplasmic reticulum calcium ATPase 3 isoform X1 [K05853; EC 7.2.2.10]
Tnnc1 (122107982): troponin C, slow skeletal and cardiac muscles [K05865]
Dag1 (122095549): dystroglycan [K06265]
Itga2b (122100605): integrin alpha-IIb isoform X1 [K06476]
Itga1 (122116967): integrin alpha-1 isoform X1 [K06480]
Itga2 (122116951): integrin alpha-2 [K06481]
Itga3 (122103268): integrin alpha-3 [K06482]
Itga4 (122114964): integrin alpha-4 [K06483]
Itga5 (122124347): integrin alpha-5 [K06484]
Itga6 (122120069): integrin alpha-6 isoform X1 [K06485]
Itgav (122114967): integrin alpha-V [K06487]
Itgb3 (122103395): integrin beta-3 [K06493]
Itgb4 (122094922): integrin beta-4 [K06525]
122124386: integrin alpha-7 [K06583]
Itga8 (122113136): integrin alpha-8 [K06584]
Itga9 (122096773): integrin alpha-9 [K06585]
Itga10 (122109053): integrin alpha-10 isoform X1 [K06586]
Itga11 (122122943): integrin alpha-11 [K06587]
Itgb5 (122097598): integrin beta-5 [K06588]
Itgb6 (122110843): integrin beta-6 [K06589]
Itgb7 (122124271): integrin beta-7 [K06590]
Itgb8 (122121557): integrin beta-8 isoform X1 [K06591]
Prkaa1 (122116928): 5'-AMP-activated protein kinase catalytic subunit alpha-1 isoform X1 [K07198; EC 2.7.11.31]
Prkaa2 (122124516): 5'-AMP-activated protein kinase catalytic subunit alpha-2 [K07198; EC 2.7.11.31]
Prkab1 (122099051): 5'-AMP-activated protein kinase subunit beta-1 isoform X1 [K07199]
Prkab2 (122108167): 5'-AMP-activated protein kinase subunit beta-2 [K07199]
Prkag2 (122105896): 5'-AMP-activated protein kinase subunit gamma-2 isoform X1 [K07200]
Prkag1 (122106330): 5'-AMP-activated protein kinase subunit gamma-1 [K07200]
Prkag3 (122107430): 5'-AMP-activated protein kinase subunit gamma-3 [K07200]
Des (122107478): desmin [K07610]
122108101: tropomyosin alpha-3 chain-like [K09290]
Tpm3 (122109756): tropomyosin alpha-3 chain isoform X1 [K09290]
Agt (122113292): angiotensinogen [K09821]
Myl2 (122098548): myosin regulatory light chain 2, ventricular/cardiac muscle isoform isoform X1 [K10351]
Dmd (122118590): dystrophin isoform X1 [K10366]
Tpm1 (122114355): tropomyosin alpha-1 chain isoform X1 [K10373]
122125925: tropomyosin alpha-1 chain-like [K10373]
Tpm2 (122122920): tropomyosin beta chain isoform X1 [K10374]
Tpm4 (122100886): tropomyosin alpha-4 chain isoform X1 [K10375]
Tnni3 (122110728): troponin I, cardiac muscle [K12044]
Tnnt2 (122126733): troponin T, cardiac muscle isoform X1 [K12045]
Actc1 (122114665): actin, alpha cardiac muscle 1 [K12314]
Sgcd (122101054): delta-sarcoglycan [K12563]
Sgcg (122112801): gamma-sarcoglycan [K12564]
Sgca (122100380): alpha-sarcoglycan [K12565]
Sgcb (122106663): beta-sarcoglycan [K12566]
Ttn (122114971): titin [K12567; EC 2.7.11.1]
Mybpc3 (122105354): myosin-binding protein C, cardiac-type [K12568]
Emd (122097016): emerin [K12569]
Lmna (122109350): lamin [K12641]
Myl3 (122095699): myosin light chain 3 [K12749]
Cav3 (122108190): caveolin-3 [K12959]
Nos1 (122099033): nitric oxide synthase, brain [K13240; EC 1.14.13.39]
Tgfb1 (122097410): transforming growth factor beta-1 proprotein [K13375]
Tgfb2 (122109464): transforming growth factor beta-2 proprotein isoform X1 [K13376]
Tgfb3 (122118877): transforming growth factor beta-3 proprotein isoform X1 [K13377]
Edn1 (122106993): endothelin-1 [K16366]
122113382: myosin-6 [K17751]
122113387: myosin-7 [K17751]
Snta1 (122120459): alpha-1-syntrophin [K24063]
Sntb1 (122102442): beta-1-syntrophin [K24064]
Sntb2 (122126199): beta-2-syntrophin [K24064]
Dtna (122104295): LOW QUALITY PROTEIN: dystrobrevin alpha [K26998]
Sgce (122111925): epsilon-sarcoglycan isoform X1 [K27061]
Sgcz (122127041): zeta-sarcoglycan isoform X1 [K27062]

The pathway described above: Hypertrophic cardiomyopathy - Dipodomys spectabilis (banner-tailed kangaroo rat)
KEGG pathway dsp05410
Class: Human Diseases > Cardiovascular disease
